D-ribose degradation in Bremerella cremea

Class: Carbohydrate metabolism. Proteins placed by automatic annotation (unreviewed entries).

Sub-pathway: D-ribose 5-phosphate from beta-D-ribopyranose
Step 2 of 2: ribokinase (EC 2.7.1.15). Genes: rbsK (DTL42_05210, A0A368KVU1)
  D-ribose + ATP = D-ribose 5-phosphate + ADP + H(+) [RHEA:13697]
